A KEGG organism pathway
Organism: Sus scrofa (pig) (Eukaryotes > Animals > Mammals > Artiodactyla)
Genes are placed on KEGG's reference pathway by orthology. The organism may not use every step.

[Reaction sequence 1]
1. Acyl-CoA + Acetyl-CoA => 3-Oxoacyl-CoA. Acyl-CoA + Acetyl-CoA <=> CoA + 3-Oxoacyl-CoA (R00391, EC 2.3.1.16). Catalysed by acetyl-CoA acyltransferase 2: ACAA2 (100312959); acetyl-CoA acyltransferase: HADHB (397017).
2. 3-Oxoacyl-CoA <=> (3S)-3-Hydroxyacyl-CoA. (3S)-3-Hydroxyacyl-CoA + NAD+ <=> 3-Oxoacyl-CoA + NADH + H+ (R01778, EC 1.1.1.211, 1.1.1.35). Catalysed by 3-hydroxyacyl-CoA dehydrogenase: HADH (397604); enoyl-CoA hydratase / long-chain 3-hydroxyacyl-CoA dehydrogenase: HADHA (397012).
3. (3S)-3-Hydroxyacyl-CoA <=> trans-2,3-Dehydroacyl-CoA. (3S)-3-Hydroxyacyl-CoA <=> trans-2,3-Dehydroacyl-CoA + H2O (R02685, EC 4.2.1.17). Catalysed by enoyl-CoA hydratase: ECHS1 (100156927); enoyl-CoA hydratase / long-chain 3-hydroxyacyl-CoA dehydrogenase: HADHA.
4. trans-2,3-Dehydroacyl-CoA => Acyl-CoA. Acyl-CoA + NADP+ <=> trans-2,3-Dehydroacyl-CoA + NADPH + H+ (R07162, EC 1.3.1.38). Catalysed by mitochondrial enoyl-[acyl-carrier protein] reductase / trans-2-enoyl-CoA reductase: MECR (100515782).
5. From the substrate of step 1: Butanoyl-CoA + Acetyl-CoA => 3-Oxohexanoyl-CoA. Acetyl-CoA + Butanoyl-CoA <=> CoA + 3-Oxohexanoyl-CoA (R01177, EC 2.3.1.16). Catalysed by acetyl-CoA acyltransferase 2: ACAA2; acetyl-CoA acyltransferase: HADHB.
6. 3-Oxohexanoyl-CoA <=> (S)-Hydroxyhexanoyl-CoA. (S)-Hydroxyhexanoyl-CoA + NAD+ <=> 3-Oxohexanoyl-CoA + NADH + H+ (R04748, EC 1.1.1.211, 1.1.1.35). Catalysed by 3-hydroxyacyl-CoA dehydrogenase: HADH; enoyl-CoA hydratase / long-chain 3-hydroxyacyl-CoA dehydrogenase: HADHA.
7. (S)-Hydroxyhexanoyl-CoA <=> trans-Hex-2-enoyl-CoA. (S)-Hydroxyhexanoyl-CoA <=> trans-Hex-2-enoyl-CoA + H2O (R04749, EC 4.2.1.17). Catalysed by enoyl-CoA hydratase: ECHS1; enoyl-CoA hydratase / long-chain 3-hydroxyacyl-CoA dehydrogenase: HADHA.
8. trans-Hex-2-enoyl-CoA => Hexanoyl-CoA. trans-Hex-2-enoyl-CoA + NADPH + H+ <=> Hexanoyl-CoA + NADP+ (R06985, EC 1.3.1.38). Catalysed by mitochondrial enoyl-[acyl-carrier protein] reductase / trans-2-enoyl-CoA reductase: MECR.
9. Hexanoyl-CoA + Acetyl-CoA => 3-Oxooctanoyl-CoA. Hexanoyl-CoA + Acetyl-CoA <=> CoA + 3-Oxooctanoyl-CoA (R04747, EC 2.3.1.16). Catalysed by acetyl-CoA acyltransferase 2: ACAA2; acetyl-CoA acyltransferase: HADHB.
10. 3-Oxooctanoyl-CoA <=> (S)-3-Hydroxyoctanoyl-CoA. (S)-3-Hydroxyoctanoyl-CoA + NAD+ <=> 3-Oxooctanoyl-CoA + NADH + H+ (R04745, EC 1.1.1.211, 1.1.1.35). Catalysed by 3-hydroxyacyl-CoA dehydrogenase: HADH; enoyl-CoA hydratase / long-chain 3-hydroxyacyl-CoA dehydrogenase: HADHA.
11. (S)-3-Hydroxyoctanoyl-CoA <=> trans-Oct-2-enoyl-CoA. (S)-3-Hydroxyoctanoyl-CoA <=> trans-Oct-2-enoyl-CoA + H2O (R04746, EC 4.2.1.17). Catalysed by enoyl-CoA hydratase: ECHS1; enoyl-CoA hydratase / long-chain 3-hydroxyacyl-CoA dehydrogenase: HADHA.
12. trans-Oct-2-enoyl-CoA => Octanoyl-CoA. Octanoyl-CoA + NADP+ <=> trans-Oct-2-enoyl-CoA + NADPH + H+ (R03776, EC 1.3.1.38). Catalysed by mitochondrial enoyl-[acyl-carrier protein] reductase / trans-2-enoyl-CoA reductase: MECR.
13. Octanoyl-CoA + Acetyl-CoA => 3-Oxodecanoyl-CoA. Octanoyl-CoA + Acetyl-CoA <=> CoA + 3-Oxodecanoyl-CoA (R03778, EC 2.3.1.16). Catalysed by acetyl-CoA acyltransferase 2: ACAA2; acetyl-CoA acyltransferase: HADHB.
14. 3-Oxodecanoyl-CoA <=> (S)-Hydroxydecanoyl-CoA. (S)-Hydroxydecanoyl-CoA + NAD+ <=> 3-Oxodecanoyl-CoA + NADH + H+ (R04743, EC 1.1.1.211, 1.1.1.35). Catalysed by 3-hydroxyacyl-CoA dehydrogenase: HADH; enoyl-CoA hydratase / long-chain 3-hydroxyacyl-CoA dehydrogenase: HADHA.
15. (S)-Hydroxydecanoyl-CoA <=> trans-Dec-2-enoyl-CoA. (S)-Hydroxydecanoyl-CoA <=> trans-Dec-2-enoyl-CoA + H2O (R04744, EC 4.2.1.17). Catalysed by enoyl-CoA hydratase: ECHS1; enoyl-CoA hydratase / long-chain 3-hydroxyacyl-CoA dehydrogenase: HADHA.
16. trans-Dec-2-enoyl-CoA => Decanoyl-CoA. Decanoyl-CoA + NADP+ <=> trans-Dec-2-enoyl-CoA + NADPH + H+ (R04753, EC 1.3.1.38). Catalysed by mitochondrial enoyl-[acyl-carrier protein] reductase / trans-2-enoyl-CoA reductase: MECR.
17. Decanoyl-CoA + Acetyl-CoA => 3-Oxododecanoyl-CoA. Decanoyl-CoA + Acetyl-CoA <=> CoA + 3-Oxododecanoyl-CoA (R04742, EC 2.3.1.16). Catalysed by acetyl-CoA acyltransferase 2: ACAA2; acetyl-CoA acyltransferase: HADHB.
18. 3-Oxododecanoyl-CoA <=> (S)-3-Hydroxydodecanoyl-CoA. (S)-3-Hydroxydodecanoyl-CoA + NAD+ <=> 3-Oxododecanoyl-CoA + NADH + H+ (R04741, EC 1.1.1.211, 1.1.1.35). Catalysed by 3-hydroxyacyl-CoA dehydrogenase: HADH; enoyl-CoA hydratase / long-chain 3-hydroxyacyl-CoA dehydrogenase: HADHA.
19. (S)-3-Hydroxydodecanoyl-CoA <=> 2-trans-Dodecenoyl-CoA. (S)-3-Hydroxydodecanoyl-CoA <=> 2-trans-Dodecenoyl-CoA + H2O (R04170, EC 4.2.1.17). Catalysed by enoyl-CoA hydratase: ECHS1; enoyl-CoA hydratase / long-chain 3-hydroxyacyl-CoA dehydrogenase: HADHA.
20. 2-trans-Dodecenoyl-CoA => Lauroyl-CoA. Lauroyl-CoA + NADP+ <=> 2-trans-Dodecenoyl-CoA + NADPH + H+ (R03856, EC 1.3.1.38). Catalysed by mitochondrial enoyl-[acyl-carrier protein] reductase / trans-2-enoyl-CoA reductase: MECR.
21. Lauroyl-CoA + Acetyl-CoA => 3-Oxotetradecanoyl-CoA. Lauroyl-CoA + Acetyl-CoA <=> CoA + 3-Oxotetradecanoyl-CoA (R03858, EC 2.3.1.16). Catalysed by acetyl-CoA acyltransferase 2: ACAA2; acetyl-CoA acyltransferase: HADHB.
22. 3-Oxotetradecanoyl-CoA <=> (S)-3-Hydroxytetradecanoyl-CoA. (S)-3-Hydroxytetradecanoyl-CoA + NAD+ <=> 3-Oxotetradecanoyl-CoA + NADH (R04739, EC 1.1.1.211, 1.1.1.35). Catalysed by 3-hydroxyacyl-CoA dehydrogenase: HADH; enoyl-CoA hydratase / long-chain 3-hydroxyacyl-CoA dehydrogenase: HADHA.
23. (S)-3-Hydroxytetradecanoyl-CoA <=> trans-Tetradec-2-enoyl-CoA. (S)-3-Hydroxytetradecanoyl-CoA <=> trans-Tetradec-2-enoyl-CoA + H2O (R04740, EC 4.2.1.17). Catalysed by enoyl-CoA hydratase: ECHS1; enoyl-CoA hydratase / long-chain 3-hydroxyacyl-CoA dehydrogenase: HADHA.
24. trans-Tetradec-2-enoyl-CoA => Tetradecanoyl-CoA. Tetradecanoyl-CoA + NADP+ <=> trans-Tetradec-2-enoyl-CoA + NADPH + H+ (R03989, EC 1.3.1.38). Catalysed by mitochondrial enoyl-[acyl-carrier protein] reductase / trans-2-enoyl-CoA reductase: MECR.
25. Tetradecanoyl-CoA + Acetyl-CoA => 3-Oxopalmitoyl-CoA. Tetradecanoyl-CoA + Acetyl-CoA <=> CoA + 3-Oxopalmitoyl-CoA (R03991, EC 2.3.1.16). Catalysed by acetyl-CoA acyltransferase 2: ACAA2; acetyl-CoA acyltransferase: HADHB.
26. 3-Oxopalmitoyl-CoA <=> (S)-3-Hydroxyhexadecanoyl-CoA. (S)-3-Hydroxyhexadecanoyl-CoA + NAD+ <=> 3-Oxopalmitoyl-CoA + NADH + H+ (R04737, EC 1.1.1.211, 1.1.1.35). Catalysed by 3-hydroxyacyl-CoA dehydrogenase: HADH; enoyl-CoA hydratase / long-chain 3-hydroxyacyl-CoA dehydrogenase: HADHA.
27. (S)-3-Hydroxyhexadecanoyl-CoA <=> trans-Hexadec-2-enoyl-CoA. (S)-3-Hydroxyhexadecanoyl-CoA <=> trans-Hexadec-2-enoyl-CoA + H2O (R04738, EC 4.2.1.17). Catalysed by enoyl-CoA hydratase: ECHS1; enoyl-CoA hydratase / long-chain 3-hydroxyacyl-CoA dehydrogenase: HADHA.
28. trans-Hexadec-2-enoyl-CoA => Palmitoyl-CoA. Palmitoyl-CoA + NADP+ <=> trans-Hexadec-2-enoyl-CoA + NADPH + H+ (R01278, EC 1.3.1.38). Catalysed by mitochondrial enoyl-[acyl-carrier protein] reductase / trans-2-enoyl-CoA reductase: MECR.

[Further reactions]
- Palmitoyl-CoA => Hexadecanoic acid. Palmitoyl-CoA + H2O <=> CoA + Hexadecanoic acid (R01274, EC 3.1.2.2, 3.1.2.22). Catalysed by acyl-coenzyme A thioesterase 1/2/4: 100158115, 110255331, ACOT4 (110255332); palmitoyl-protein thioesterase: PPT2 (100144537), PPT1 (100517533); acyl-coenzyme A thioesterase 7: ACOT7 (100514773).
- Malonyl-CoA + Very-long-chain acyl-CoA => Very-long-chain 3-oxoacyl-CoA. Very-long-chain acyl-CoA + Malonyl-CoA <=> Very-long-chain 3-oxoacyl-CoA + CO2 + CoA (R10825, EC 2.3.1.199). Catalysed by elongation of very long chain fatty acids protein 6: ELOVL6 (100312970); elongation of very long chain fatty acids protein 2: ELOVL2 (100153368); elongation of very long chain fatty acids protein 5: ELOVL5 (100171403); elongation of very long chain fatty acids protein 1: ELOVL1 (100312969); elongation of very long chain fatty acids protein 3: ELOVL3 (100155434); elongation of very long chain fatty acids protein 4: ELOVL4 (100511670); elongation of very long chain fatty acids protein 7: ELOVL7 (100524592).
- Very-long-chain 3-oxoacyl-CoA => Very-long-chain (3R)-3-hydroxyacyl-CoA. Very-long-chain (3R)-3-hydroxyacyl-CoA + NADP+ <=> Very-long-chain 3-oxoacyl-CoA + NADPH + H+ (R10826, EC 1.1.1.330). Catalysed by 17beta-estradiol 17-dehydrogenase / very-long-chain 3-oxoacyl-CoA reductase: HSD17B12 (100312972), 110261008.
- Very-long-chain (3R)-3-hydroxyacyl-CoA => Very-long-chain trans-2,3-dehydroacyl-CoA. Very-long-chain (3R)-3-hydroxyacyl-CoA <=> Very-long-chain trans-2,3-dehydroacyl-CoA + H2O (R10827, EC 4.2.1.134). Catalysed by very-long-chain (3R)-3-hydroxyacyl-CoA dehydratase: HACD3 (100154613), HACD1 (100523084), HACD4 (100523711), HACD2 (102158186).
- Very-long-chain trans-2,3-dehydroacyl-CoA => Long-chain acyl-CoA. Very-long-chain acyl-CoA + NADP+ <=> Very-long-chain trans-2,3-dehydroacyl-CoA + NADPH + H+ (R10828, EC 1.3.1.93). Catalysed by very-long-chain enoyl-CoA reductase: TECR (100515709).
- Long-chain acyl-CoA => Long-chain fatty acid. Long-chain acyl-CoA + H2O <=> Long-chain fatty acid + CoA (R09450, EC 3.1.2.2). Catalysed by acyl-coenzyme A thioesterase 1/2/4: 100158115, 110255331, ACOT4; acyl-coenzyme A thioesterase 7: ACOT7; acyl-coenzyme A thioesterase THEM5: THEM5 (100622268); acyl-coenzyme A thioesterase MBLAC2: MBLAC2 (100519704).

Name of this pathway: Fatty acid elongation - Sus scrofa (pig)
KEGG pathway ssc00062
Class: Metabolism > Lipid metabolism

[Modules complete in this genome]
- Fatty acid elongation in endoplasmic reticulum (M00415)
- Fatty acid elongation in mitochondria (M00085)
